MapMan bin: Protein translocation > chloroplast > thylakoid membrane Sec1 translocation system
Species: Carica papaya
Database: MapMan bin assignment (PLAZA 5.0)
Identifier: 23.1.5
Parent bin: Protein translocation > chloroplast
Child terms with annotated genes: Protein translocation > chloroplast > thylakoid membrane Sec1 translocation system > component SecA1 (1); Protein translocation > chloroplast > thylakoid membrane Sec1 translocation system > component SecY1 (1); Protein translocation > chloroplast > thylakoid membrane Sec1 translocation system > component SecE1 (1)

Protein translocation > chloroplast > thylakoid membrane Sec1 translocation system > component SecA1 (1):
- Cpa.g.sc57.15

Protein translocation > chloroplast > thylakoid membrane Sec1 translocation system > component SecY1 (1):
Cpa.g.sc75.6

Protein translocation > chloroplast > thylakoid membrane Sec1 translocation system > component SecE1 (1):
- Cpa.g.sc9.287
